UMP biosynthesis via salvage pathway in Bellilinea caldifistulae

Class: Pyrimidine metabolism. Proteins placed by automatic annotation (unreviewed entries).

Sub-pathway: UMP from uridine
Step 1 of 1: uridine/cytidine kinase (EC 2.7.1.48). Genes: udk (AC812_13075, A0A0P6XYR0)
  uridine + ATP = UMP + ADP + H(+) [RHEA:16825]
  cytidine + ATP = CMP + ADP + H(+) [RHEA:24674]

Sub-pathway: uracil from uridine (phosphorylase route)
Step 1 of 1: uridine phosphorylase (EC 2.4.2.3); pyrimidine-nucleoside phosphorylase (EC 2.4.2.2). Genes: AC812_07515 (A0A0P6XL48)
  uridine + phosphate = alpha-D-ribose 1-phosphate + uracil [RHEA:24388]

Sub-pathway: UMP from uracil
Step 1 of 1: uracil phosphoribosyltransferase (EC 2.4.2.9). Genes: upp (AC812_13170, A0A0P6X496)
  UMP + diphosphate = 5-phospho-alpha-D-ribose 1-diphosphate + uracil [RHEA:13017]
